One subsystem of EMBL GEMs Arenibacter certesii DSM 19833, a genome-scale metabolic model of Arenibacter certesii DSM 19833: 12 reactions and 8 genes.
The model file names no subsystems; reactions are grouped by the subsystem or pathway that their identifiers have in BiGG, VMH, KEGG or MetaCyc, so a group may be only a fragment of its pathway.

1. Dihydrofolate reductase
   7,8-Dihydrofolate + NADP+ <-> NADPH + Folate  (cytosol)
   Genes: WP_026813745.1

2. Glycolaldehyde dehydrogenase, EC 1.2.1.21
   Glycolaldehyde + H2O + NAD+ -> Glycolate + 2 H+ + NADH  (cytosol)
   Genes: WP_034235895.1

3. 2-amino-4-hydroxy-6-hydroxymethyldihydropteridine diphosphokinase
   ATP + 2 Amino 4 hydroxy 6 hydroxymethyl 7 8 dihydropteridine -> AMP + H+ + 2 Amino 4 hydroxy 6 hydroxymethyl 7 8 dihydropteridine diphosphate  (cytosol)

4. Dihydropteroate synthase, EC 2.5.1.15
   4-Aminobenzoate + 2 Amino 4 hydroxy 6 hydroxymethyl 7 8 dihydropteridine diphosphate -> Dihydropteroate + Diphosphate  (cytosol)
   Genes: WP_026812009.1

5. Methylenetetrahydrofolate dehydrogenase (NADP), EC 1.5.1.5
   5,10-Methylenetetrahydrofolate + NADP+ <-> 5,10-Methenyltetrahydrofolate + NADPH  (cytosol)
   Genes: WP_026812232.1

6. Methenyltetrahydrofolate cyclohydrolase, EC 3.5.4.9
   H2O + 5,10-Methenyltetrahydrofolate <-> 10-Formyltetrahydrofolate + H+  (cytosol)
   Genes: WP_026812232.1

7. Formyltetrahydrofolate deformylase, EC 3.5.1.10
   10-Formyltetrahydrofolate + H2O -> Formate + H+ + 5,6,7,8-Tetrahydrofolate  (cytosol)
   Genes: WP_026812057.1

8. Formate-tetrahydrofolate ligase, EC 6.3.4.3
   ATP + Formate + 5,6,7,8-Tetrahydrofolate -> 10-Formyltetrahydrofolate + ADP + Phosphate  (cytosol)
   Genes: WP_026812232.1

9. Tetrahydrofolate aminomethyltransferase, EC 2.1.2.10
   H2O + 5,10-Methenyltetrahydrofolate -> 5-Formyltetrahydrofolate + H+  (cytosol)
   Genes: WP_026815349.1

10. Aminomethyltransferase, EC 2.1.2.10
   5-Formyltetrahydrofolate + H+ -> H2O + 5,10-Methenyltetrahydrofolate  (cytosol)
   Genes: WP_026811947.1

11. 5 formethyltetrahydrofolate cyclo ligase, EC 6.3.3.2
   5-Formyltetrahydrofolate + ATP -> ADP + 5,10-Methenyltetrahydrofolate + Phosphate  (cytosol)
   Genes: WP_026811947.1

12. 5 10 methylenetetrahydrofolatereductase  NADPH, EC 1.5.1.20
   2 H+ + 5,10-Methylenetetrahydrofolate + NADPH -> 5-Methyltetrahydrofolate + NADP+  (cytosol)
   Genes: WP_026813778.1

Subsystem: Folate Metabolism